EMBL GEMs Shewanella baltica OS678: Transport, Outer Membrane Porin
Organism: Shewanella baltica OS678
188 reactions and 5 genes.
The model file names no subsystems; reactions are grouped by the subsystem or pathway that their identifiers have in BiGG, VMH, KEGG or MetaCyc, so a group may be only a fragment of its pathway.

1. (R)-Propane-1,2-diol transport via diffusion (extracellular to periplasm)
   (R)-Propane-1,2-diol [extracellular space] <-> (R)-Propane-1,2-diol [periplasm]
   Genes: SBAL678_RS31790 or SBAL678_RS44530

2. (S)-Propane-1,2-diol transport via diffusion (extracellular to periplasm)
   (S)-Propane-1,2-diol [extracellular space] <-> (S)-Propane-1,2-diol [periplasm]
   Genes: SBAL678_RS31790 or SBAL678_RS44530

3. 23cAMP transport via diffusion (extracellular to periplasm)
   2',3'-Cyclic AMP [extracellular space] <-> 2',3'-Cyclic AMP [periplasm]
   Genes: SBAL678_RS31790 or SBAL678_RS44530

4. 23cCMP transport via diffusion (extracellular to periplasm)
   2',3'-Cyclic CMP [extracellular space] <-> 2',3'-Cyclic CMP [periplasm]
   Genes: SBAL678_RS31790 or SBAL678_RS44530

5. 23cGMP transport via diffusion (extracellular to periplasm)
   2',3'-Cyclic GMP [extracellular space] <-> 2',3'-Cyclic GMP [periplasm]
   Genes: SBAL678_RS31790 or SBAL678_RS44530

6. 23cUMP transport via diffusion (extracellular to periplasm)
   2',3'-Cyclic UMP [extracellular space] <-> 2',3'-Cyclic UMP [periplasm]
   Genes: SBAL678_RS31790 or SBAL678_RS44530

7. D Glycerate 2 phosphate transport via diffusion extracellular to periplasm
   D-Glycerate 2-phosphate [extracellular space] <-> D-Glycerate 2-phosphate [periplasm]
   Genes: mak or SBAL678_RS44530

8. 3AMP transport via diffusion (extracellular to periplasm)
   3'-AMP [extracellular space] <-> 3'-AMP [periplasm]
   Genes: SBAL678_RS31790 or SBAL678_RS44530

9. 3CMP transport via diffusion (extracellular to periplasm)
   3'-cmp [extracellular space] <-> 3'-cmp [periplasm]
   Genes: SBAL678_RS31790 or SBAL678_RS44530

10. 3GMP transport via diffusion (extracellular to periplasm)
   3'-GMP [extracellular space] <-> 3'-GMP [periplasm]
   Genes: SBAL678_RS31790 or SBAL678_RS44530

11. 3 hydroxyphenylacetic acid transport via diffusion extracellular to periplasm
   3 Hydroxyphenylacetic acid [extracellular space] <-> 3 Hydroxyphenylacetic acid [periplasm]
   Genes: mak or SBAL678_RS44530

12. LalaDgluMdap (tripeptide) transport via diffusion (extracellular to periplasm)
   L-alanine-D-glutamate-meso-2,6-diaminoheptanedioate [extracellular space] <-> L-alanine-D-glutamate-meso-2,6-diaminoheptanedioate [periplasm]
   Genes: SBAL678_RS31790 or SBAL678_RS44530

13. 3 Phospho D glycerate transport via diffusion extracellular to periplasm
   3-Phospho-D-glycerate [extracellular space] <-> 3-Phospho-D-glycerate [periplasm]
   Genes: mak or SBAL678_RS44530

14. 3UMP transport via diffusion (extracellular to periplasm)
   3'-UMP [extracellular space] <-> 3'-UMP [periplasm]
   Genes: SBAL678_RS31790 or SBAL678_RS44530

15. 4-hydroxyphenylacetaldehyde transport via diffusion (extracellular to periplasm)
   4-Hydroxyphenylacetaldehyde [extracellular space] <-> 4-Hydroxyphenylacetaldehyde [periplasm]
   Genes: SBAL678_RS31790 or SBAL678_RS44530

16. LalaDgluMdapDala (pentapeptide) transport via diffusion (extracellular to periplasm)
   L-alanine-D-glutamate-meso-2,6-diaminoheptanedioate-D-alanine [extracellular space] <-> L-alanine-D-glutamate-meso-2,6-diaminoheptanedioate-D-alanine [periplasm]
   Genes: SBAL678_RS31790 or SBAL678_RS44530

17. 5-Methylthio-D-ribose transport via proton diffusion (extracellular to periplasm)
   5-Methylthio-D-ribose [extracellular space] <-> 5-Methylthio-D-ribose [periplasm]
   Genes: SBAL678_RS44530

18. 4-aminobutyrate transport via diffusion (extracellular to periplasm)
   4-Aminobutanoate [extracellular space] <-> 4-Aminobutanoate [periplasm]
   Genes: SBAL678_RS31790 or SBAL678_RS44530

19. Acetoacetate transport via diffusion (extracellular to periplasm)
   Acetoacetate [extracellular space] <-> Acetoacetate [periplasm]
   Genes: SBAL678_RS31790 or SBAL678_RS44530

20. Acetaldehyde transport via diffusion (extracellular to periplasm)
   Acetaldehyde [extracellular space] <-> Acetaldehyde [periplasm]
   Genes: SBAL678_RS31790 or SBAL678_RS44530

21. N-acetyl-D-galactosamine 1-phosphate transport via diffusion (extracellular to periplasm)
   N-Acetyl-D-galactosamine 1-phosphate [extracellular space] <-> N-Acetyl-D-galactosamine 1-phosphate [periplasm]
   Genes: SBAL678_RS31790 or SBAL678_RS44530

22. N-acetyl-D-glucosamine 1-phosphate transport via diffusion (extracellular to periplasm)
   N-Acetyl-D-glucosamine 1-phosphate [extracellular space] <-> N-Acetyl-D-glucosamine 1-phosphate [periplasm]
   Genes: SBAL678_RS31790 or SBAL678_RS44530

23. N-Acetyl-D-glucosamine transport via diffusion (extracellular to periplasm)
   N-Acetyl-D-glucosamine [extracellular space] <-> N-Acetyl-D-glucosamine [periplasm]
   Genes: SBAL678_RS31790 or SBAL678_RS44530

24. Cisaconitat transport via diffusion extracellular to periplasm
   Cis-Aconitate [extracellular space] <-> Cis-Aconitate [periplasm]
   Genes: mak or SBAL678_RS44530

25. O-Acetyl-L-serine transport via diffusion (extracellular to periplasm)
   O-Acetyl-L-serine [extracellular space] <-> O-Acetyl-L-serine [periplasm]
   Genes: SBAL678_RS31790 or SBAL678_RS44530

26. Acetate transport via diffusion (extracellular to periplasm)
   Acetate [extracellular space] <-> Acetate [periplasm]
   Genes: WP_006083076.1 or SBAL678_RS31790 or SBAL678_RS44530

27. Adenine transport via diffusion (extracellular to periplasm)
   Adenine [extracellular space] <-> Adenine [periplasm]
   Genes: SBAL678_RS31790 or SBAL678_RS44530

28. Agmatine transport via diffusion (extracellular to periplasm)
   Agmatine [extracellular space] <-> Agmatine [periplasm]
   Genes: SBAL678_RS31790 or SBAL678_RS44530

29. D-alanyl-D-alanine (DalaDala) transport via diffusion (extracellular to periplasm)
   D-Alanyl-D-alanine [extracellular space] <-> D-Alanyl-D-alanine [periplasm]
   Genes: SBAL678_RS31790 or SBAL678_RS44530

30. L-alanine transport via diffusion (extracellular to periplasm)
   L-Alanine [extracellular space] <-> L-Alanine [periplasm]
   Genes: SBAL678_RS31790 or SBAL678_RS44530

31. AMP transport via diffusion (extracellular to periplasm)
   AMP [extracellular space] <-> AMP [periplasm]
   Genes: SBAL678_RS31790 or SBAL678_RS44530

32. GlcNAc-anhMurNAc transport via diffusion (extracellular to periplasm)
   N-Acetyl-D-glucosamine(anhydrous)N-Acetylmuramic acid [extracellular space] <-> N-Acetyl-D-glucosamine(anhydrous)N-Acetylmuramic acid [periplasm]
   Genes: SBAL678_RS31790 or SBAL678_RS44530

33. L-arabinose transport via diffusion (extracellular to periplasm)
   L-Arabinose [extracellular space] <-> L-Arabinose [periplasm]
   Genes: SBAL678_RS31790 or SBAL678_RS44530

34. L-arginine transport via diffusion (extracellular to periplasm)
   L-Arginine [extracellular space] <-> L-Arginine [periplasm]
   Genes: SBAL678_RS31790 or SBAL678_RS44530

35. L-asparagine transport via diffusion (extracellular to periplasm)
   L-Asparagine [extracellular space] <-> L-Asparagine [periplasm]
   Genes: SBAL678_RS31790 or SBAL678_RS44530

36. Arsenite transport via diffusion (extracellular to periplasm)
   Arsenite [extracellular space] <-> Arsenite [periplasm]
   Genes: SBAL678_RS31790 or SBAL678_RS44530

37. L-aspartate transport via diffusion (extracellular to periplasm)
   L-Aspartate [extracellular space] <-> L-Aspartate [periplasm]
   Genes: SBAL678_RS31790 or SBAL678_RS44530

38. Butyrate transport via diffusion (extracellular to periplasm)
   Butyrate (n-C4:0) [extracellular space] <-> Butyrate (n-C4:0) [periplasm]
   Genes: WP_006083076.1 or SBAL678_RS31790 or SBAL678_RS44530

39. Calcium (Ca+2) transport via diffusion (extracellular to periplasm), EC 3.6.3.8
   Calcium [extracellular space] <-> Calcium [periplasm]
   Genes: WP_006083076.1 or SBAL678_RS31790 or SBAL678_RS44530

40. Cadmium (Cd+2) transport via diffusion (extracellular to periplasm)
   Cadmium [extracellular space] <-> Cadmium [periplasm]
   Genes: WP_006083076.1 or SBAL678_RS31790 or SBAL678_RS44530

41. L-Cysteinylglycine transport via diffusion (extracellular to periplasm)
   Cys-Gly [extracellular space] <-> Cys-Gly [periplasm]
   Genes: SBAL678_RS31790 or SBAL678_RS44530

42. Choline transport via diffusion (extracellular to periplasm)
   Choline [extracellular space] <-> Choline [periplasm]
   Genes: SBAL678_RS31790 or SBAL678_RS44530

43. Chitobiose transport via diffusion (extracellular to periplasm)
   N,N'-diacetylchitobiose [extracellular space] <-> N,N'-diacetylchitobiose [periplasm]
   Genes: SBAL678_RS44530

44. Cellobiose transport transport via diffusion extracellular to periplasm
   Cellobiose [extracellular space] <-> Cellobiose [periplasm]
   Genes: mak or SBAL678_RS44530

45. Cellobiose transport via permease
   Cellobiose [periplasm] -> Cellobiose [cytosol]

46. Chloride (Cl-1) transport via diffusion (extracellular to periplasm)
   Chloride [extracellular space] <-> Chloride [periplasm]
   Genes: WP_006083076.1 or SBAL678_RS31790 or SBAL678_RS44530

47. CMP transport via diffusion (extracellular to periplasm)
   CMP [extracellular space] <-> CMP [periplasm]
   Genes: SBAL678_RS31790 or SBAL678_RS44530

48. Chloramphenicol transport via diffusion (extracellular to periplasm)
   Chloramphenicol [extracellular space] <-> Chloramphenicol [periplasm]
   Genes: SBAL678_RS44530

49. CO2 transport via diffusion (extracellular to periplasm)
   CO2 [extracellular space] <-> CO2 [periplasm]
   Genes: WP_006083076.1 or SBAL678_RS31790 or SBAL678_RS44530

50. Cobalt (Co+2) transport via diffusion (extracellular to periplasm)
   Co2+ [extracellular space] <-> Co2+ [periplasm]
   Genes: WP_006083076.1 or SBAL678_RS31790 or SBAL678_RS44530

51. Copper (Cu+2) transport via diffusion (extracellular to periplasm)
   Cu2+ [extracellular space] <-> Cu2+ [periplasm]
   Genes: WP_006083076.1 or SBAL678_RS31790 or SBAL678_RS44530

52. Cyanide transport via diffusion (extracellular to periplasm)
   Hydrogen cyanide [extracellular space] <-> Hydrogen cyanide [periplasm]
   Genes: SBAL678_RS31790 or SBAL678_RS44530

53. Cyanate transport via diffusion (extracellular to periplasm)
   Cyanate [extracellular space] <-> Cyanate [periplasm]
   Genes: SBAL678_RS31790 or SBAL678_RS44530

54. L-cysteine transport via diffusion (extracellular to periplasm)
   L-Cysteine [extracellular space] <-> L-Cysteine [periplasm]
   Genes: SBAL678_RS31790 or SBAL678_RS44530

55. Cytidine transport via diffusion (extracellular to periplasm)
   Cytidine [extracellular space] <-> Cytidine [periplasm]
   Genes: SBAL678_RS31790 or SBAL678_RS44530

56. D-Alanine transport via diffusion (extracellular to periplasm)
   D-Alanine [extracellular space] <-> D-Alanine [periplasm]
   Genes: SBAL678_RS31790 or SBAL678_RS44530

57. DAMP transport via diffusion (extracellular to periplasm)
   DAMP [extracellular space] <-> DAMP [periplasm]
   Genes: SBAL678_RS31790 or SBAL678_RS44530

58. D-arabinose transport via diffusion (extracellular to periplasm)
   D Arabinose [extracellular space] <-> D Arabinose [periplasm]
   Genes: mak or SBAL678_RS44530

59. Decanoate transport via diffusion (extracellular to periplasm)
   Decanoate (n-C10:0) [extracellular space] <-> Decanoate (n-C10:0) [periplasm]
   Genes: SBAL678_RS31790 or SBAL678_RS44530

60. DCMP transport via diffusion (extracellular to periplasm)
   DCMP [extracellular space] <-> DCMP [periplasm]
   Genes: SBAL678_RS31790 or SBAL678_RS44530

61. DGMP transport via diffusion (extracellular to periplasm)
   DGMP [extracellular space] <-> DGMP [periplasm]
   Genes: SBAL678_RS31790 or SBAL678_RS44530

62. Deoxyguanosine transport via diffusion (extracellular to periplasm)
   Deoxyguanosine [extracellular space] <-> Deoxyguanosine [periplasm]
   Genes: SBAL678_RS31790 or SBAL678_RS44530

63. Dihydroxyacetone transport via diffusion (extracellular to periplasm)
   Dihydroxyacetone [extracellular space] <-> Dihydroxyacetone [periplasm]
   Genes: SBAL678_RS31790 or SBAL678_RS44530

64. DIMP transport via diffusion (extracellular to periplasm)
   DIMP [extracellular space] <-> DIMP [periplasm]
   Genes: SBAL678_RS31790 or SBAL678_RS44530

65. Deoxyinosine transport via diffusion (extracellular to periplasm)
   Deoxyinosine [extracellular space] <-> Deoxyinosine [periplasm]
   Genes: SBAL678_RS31790 or SBAL678_RS44530

66. Dimethyl sulfoxide transport via diffusion (extracellular to periplasm)
   Dimethyl sulfoxide [extracellular space] <-> Dimethyl sulfoxide [periplasm]
   Genes: SBAL678_RS31790 or SBAL678_RS44530

67. Dimethyl sulfide transport via diffusion (extracellular to periplasm)
   Dimethyl sulfide [extracellular space] <-> Dimethyl sulfide [periplasm]
   Genes: SBAL678_RS31790 or SBAL678_RS44530

68. Doxorubicin transport via diffusion (extracellular to periplasm)
   Doxorubicin [extracellular space] <-> Doxorubicin [periplasm]
   Genes: SBAL678_RS44530

69. Deoxyribose transport via diffusion extracellular to periplasm
   Deoxyribose [extracellular space] <-> Deoxyribose [periplasm]
   Genes: mak or SBAL678_RS44530

70. DTMP transport via diffusion (extracellular to periplasm)
   DTMP [extracellular space] <-> DTMP [periplasm]
   Genes: SBAL678_RS31790 or SBAL678_RS44530

71. DUMP transport via diffusion (extracellular to periplasm)
   DUMP [extracellular space] <-> DUMP [periplasm]
   Genes: SBAL678_RS31790 or SBAL678_RS44530

72. Ethanol transport via diffusion (extracellular to periplasm)
   Ethanol [extracellular space] <-> Ethanol [periplasm]
   Genes: WP_006083076.1 or SBAL678_RS31790 or SBAL678_RS44530

73. Formaldehyde transport via diffusion (extracellular to periplasm)
   Formaldehyde [extracellular space] <-> Formaldehyde [periplasm]
   Genes: SBAL678_RS31790 or SBAL678_RS44530

74. Iron (II) transport via diffusion (extracellular to periplasm)
   Fe2+ [extracellular space] <-> Fe2+ [periplasm]
   Genes: WP_006083076.1 or SBAL678_RS31790 or SBAL678_RS44530

75. Iron (III) transport via diffusion (extracellular to periplasm)
   Fe3+ [extracellular space] <-> Fe3+ [periplasm]
   Genes: WP_006083076.1 or SBAL678_RS31790 or SBAL678_RS44530

76. Formamide transport via diffusion extracellular to periplasm
   Formamide [extracellular space] <-> Formamide [periplasm]
   Genes: mak or SBAL678_RS44530

77. Formate transport via diffusion (extracellular to periplasm)
   Formate [extracellular space] <-> Formate [periplasm]
   Genes: WP_006083076.1 or SBAL678_RS31790 or SBAL678_RS44530

78. D-fructose transport via diffusion (extracellular to periplasm)
   D-Fructose [extracellular space] <-> D-Fructose [periplasm]
   Genes: SBAL678_RS31790 or SBAL678_RS44530

79. Fumarate transport via diffusion (extracellular to periplasm)
   Fumarate [extracellular space] <-> Fumarate [periplasm]
   Genes: SBAL678_RS31790 or SBAL678_RS44530

80. Fusidic acid transport via diffusion (extracellular to periplasm)
   Fusidic acid [extracellular space] <-> Fusidic acid [periplasm]
   Genes: SBAL678_RS44530

81. D-glucose 1-phosphate transport via diffusion
   D-Glucose 1-phosphate [extracellular space] <-> D-Glucose 1-phosphate [periplasm]
   Genes: SBAL678_RS31790 or SBAL678_RS44530

82. Glycero-3-phosphocholine transport via diffusion (extracellular to periplasm)
   Sn-Glycero-3-phosphocholine [extracellular space] <-> Sn-Glycero-3-phosphocholine [periplasm]
   Genes: SBAL678_RS31790 or SBAL678_RS44530

83. Glycero-3-phosphoethanolamine transport via diffusion (extracellular to periplasm)
   Sn-Glycero-3-phosphoethanolamine [extracellular space] <-> Sn-Glycero-3-phosphoethanolamine [periplasm]
   Genes: SBAL678_RS31790 or SBAL678_RS44530

84. Glycerophoglycerol transport via diffusion (extracellular to periplasm)
   Glycerophosphoglycerol [extracellular space] <-> Glycerophosphoglycerol [periplasm]
   Genes: SBAL678_RS31790 or SBAL678_RS44530

85. Glycero-3-phospho-1-inositol transport via diffusion (extracellular to periplasm)
   Sn-Glycero-3-phospho-1-inositol [extracellular space] <-> Sn-Glycero-3-phospho-1-inositol [periplasm]
   Genes: SBAL678_RS31790 or SBAL678_RS44530

86. Glycerophosphserine transport via diffusion (extracellular to periplasm)
   Glycerophosphoserine [extracellular space] <-> Glycerophosphoserine [periplasm]
   Genes: SBAL678_RS31790 or SBAL678_RS44530

87. D-galactose 1-phosphate transport via diffusion (extracellular to periplasm)
   Alpha-D-Galactose 1-phosphate [extracellular space] <-> Alpha-D-Galactose 1-phosphate [periplasm]
   Genes: SBAL678_RS31790 or SBAL678_RS44530

88. Beta D-galactose transport via diffusion (extracellular to periplasm)
   Beta D-Galactose [extracellular space] <-> Beta D-Galactose [periplasm]
   Genes: SBAL678_RS31790 or SBAL678_RS44530

89. D-galactose transport via diffusion (extracellular to periplasm)
   D-Galactose [extracellular space] <-> D-Galactose [periplasm]
   Genes: SBAL678_RS31790 or SBAL678_RS44530

90. D-gluconate transport via diffusion (extracellular to periplasm)
   D-Gluconate [extracellular space] <-> D-Gluconate [periplasm]
   Genes: SBAL678_RS31790 or SBAL678_RS44530

91. Glucose transport via diffusion (extracellular to periplasm)
   D-Glucose [extracellular space] <-> D-Glucose [periplasm]
   Genes: SBAL678_RS31790 or SBAL678_RS44530

92. D-glucuronate 1-phosphate transport via diffusion (extracellular to periplasm)
   D-Glucuronate 1-phosphate [extracellular space] <-> D-Glucuronate 1-phosphate [periplasm]
   Genes: SBAL678_RS31790 or SBAL678_RS44530

93. L-glutamine transport via diffusion (extracellular to periplasm)
   L-Glutamine [extracellular space] <-> L-Glutamine [periplasm]
   Genes: SBAL678_RS31790 or SBAL678_RS44530

94. L-glutamate transport via diffusion (extracellular to periplasm)
   L-Glutamate [extracellular space] <-> L-Glutamate [periplasm]
   Genes: SBAL678_RS31790 or SBAL678_RS44530

95. Glycine betaine transport via diffusion (extracellular to periplasm)
   Glycine betaine [extracellular space] <-> Glycine betaine [periplasm]
   Genes: SBAL678_RS31790 or SBAL678_RS44530

96. Glycerol-2-phosphate transport via diffusion (extracellular to periplasm)
   Glycerol 2-phosphate [extracellular space] <-> Glycerol 2-phosphate [periplasm]
   Genes: SBAL678_RS31790 or SBAL678_RS44530

97. Glycerol-3-phosphate transport via diffusion (extracellular to periplasm)
   Glycerol 3-phosphate [extracellular space] <-> Glycerol 3-phosphate [periplasm]
   Genes: SBAL678_RS31790 or SBAL678_RS44530

98. Glycolate transport via diffusion (extracellular to periplasm)
   Glycolate [extracellular space] <-> Glycolate [periplasm]
   Genes: SBAL678_RS31790 or SBAL678_RS44530

99. Glycerol transport via diffusion (extracellular to periplasm)
   Glycerol [extracellular space] <-> Glycerol [periplasm]
   Genes: WP_006083076.1 or SBAL678_RS31790 or SBAL678_RS44530

100. Glycine transport via diffusion (extracellular to periplasm)
   Glycine [extracellular space] <-> Glycine [periplasm]
   Genes: SBAL678_RS31790 or SBAL678_RS44530

101. GMP transport via diffusion (extracellular to periplasm)
   GMP [extracellular space] <-> GMP [periplasm]
   Genes: SBAL678_RS31790 or SBAL678_RS44530

102. Guanosine transport via diffusion (extracellular to periplasm)
   Guanosine [extracellular space] <-> Guanosine [periplasm]
   Genes: SBAL678_RS31790 or SBAL678_RS44530

103. Glutathione transport via diffusion (extracellular to periplasm)
   Reduced glutathione [extracellular space] <-> Reduced glutathione [periplasm]
   Genes: SBAL678_RS31790 or SBAL678_RS44530

104. Hydrogen peroxide transport via diffusion (external)
   Hydrogen peroxide [extracellular space] <-> Hydrogen peroxide [periplasm]
   Genes: SBAL678_RS31790 or SBAL678_RS44530

105. H2O transport via diffusion (extracellular to periplasm)
   H2O [extracellular space] <-> H2O [periplasm]
   Genes: WP_006083076.1 or SBAL678_RS31790 or SBAL678_RS26950 or SBAL678_RS44530 (can also be spontaneous)

106. H2s transport via diffusion (extracellular to periplasm)
   Hydrogen sulfide [extracellular space] <-> Hydrogen sulfide [periplasm]
   Genes: SBAL678_RS31790 or SBAL678_RS44530

107. Hydrogen transport via diffusion (extracellular to periplasm)
   H2 [extracellular space] <-> H2 [periplasm]
   Genes: WP_006083076.1 or SBAL678_RS31790 or SBAL678_RS44530

108. Mercury (Hg+2) transport via diffusion (extracellular to periplasm)
   Hg2+ [extracellular space] <-> Hg2+ [periplasm]
   Genes: SBAL678_RS31790 or SBAL678_RS44530

109. L-histidine transport via diffusion (extracellular to periplasm)
   L-Histidine [extracellular space] <-> L-Histidine [periplasm]
   Genes: SBAL678_RS31790 or SBAL678_RS44530

110. L-homoserine transport via diffusion (extracellular to periplasm)
   L-Homoserine [extracellular space] <-> L-Homoserine [periplasm]
   Genes: SBAL678_RS31790 or SBAL678_RS44530

111. Proton transport via diffusion (extracellular to periplasm)
   H+ [extracellular space] <-> H+ [periplasm]
   Genes: WP_006083076.1 or SBAL678_RS31790 or SBAL678_RS44530

112. Hexanoate transport via diffusion (extracellular to periplasm)
   Hexanoate (n-C6:0) [extracellular space] <-> Hexanoate (n-C6:0) [periplasm]
   Genes: SBAL678_RS31790 or SBAL678_RS44530

113. Hypoxanthine transport via diffusion (extracellular to periplasm)
   Hypoxanthine [extracellular space] <-> Hypoxanthine [periplasm]
   Genes: WP_006083076.1 or SBAL678_RS31790 or SBAL678_RS44530

114. Citrate transport via diffusion extracellular to periplasm
   Isocitrate [extracellular space] <-> Isocitrate [periplasm]
   Genes: mak or SBAL678_RS44530

115. L-isoleucine transport via diffusion (extracellular to periplasm)
   L-Isoleucine [extracellular space] <-> L-Isoleucine [periplasm]
   Genes: WP_006083076.1 or SBAL678_RS31790 or SBAL678_RS44530

116. IMP transport via diffusion (extracellular to periplasm)
   IMP [extracellular space] <-> IMP [periplasm]
   Genes: SBAL678_RS31790 or SBAL678_RS44530

117. Indole transport via diffusion (extracellular to periplasm)
   Indole [extracellular space] <-> Indole [periplasm]
   Genes: SBAL678_RS31790 or SBAL678_RS44530

118. Inositol transport via diffusion (extracellular to periplasm)
   Myo-Inositol [extracellular space] <-> Myo-Inositol [periplasm]
   Genes: SBAL678_RS31790 or SBAL678_RS44530

119. Potassium transport via diffusion (extracellular to periplasm)
   Potassium [extracellular space] <-> Potassium [periplasm]
   Genes: WP_006083076.1 or SBAL678_RS31790 or SBAL678_RS44530

120. L-alanyl-D-glutamate transport via diffusion (extracellular to periplasm)
   L-alanine-D-glutamate [extracellular space] <-> L-alanine-D-glutamate [periplasm]
   Genes: SBAL678_RS44530

121. L-alanyl-L-glutamate transport via diffusion (extracellular to periplasm)
   L-alanine-L-glutamate [extracellular space] <-> L-alanine-L-glutamate [periplasm]
   Genes: SBAL678_RS44530

122. Lactose transport via diffusion (extracellular to periplasm)
   Lactose [extracellular space] <-> Lactose [periplasm]
   Genes: SBAL678_RS31790 or SBAL678_RS44530

123. L-leucine transport via diffusion (extracellular to periplasm)
   L-Leucine [extracellular space] <-> L-Leucine [periplasm]
   Genes: WP_006083076.1 or SBAL678_RS31790 or SBAL678_RS44530

124. L-lysine transport via diffusion (extracellular to periplasm)
   L-Lysine [extracellular space] <-> L-Lysine [periplasm]
   Genes: WP_006083076.1 or SBAL678_RS31790 or SBAL678_RS44530

125. D-Malate transport via diffusion (extracellular to periplasm)
   D-Malate [extracellular space] <-> D-Malate [periplasm]
   Genes: SBAL678_RS31790 or SBAL678_RS44530

126. Malate transport via diffusion (extracellular to periplasm)
   L-Malate [extracellular space] <-> L-Malate [periplasm]
   Genes: SBAL678_RS31790 or SBAL678_RS44530

127. Melibiose transport via diffusion (extracellular to periplasm)
   Melibiose [extracellular space] <-> Melibiose [periplasm]
   Genes: SBAL678_RS31790 or SBAL678_RS44530

128. Methanol transport via diffusion (extracellular to periplasm)
   Methanol [extracellular space] <-> Methanol [periplasm]
   Genes: WP_006083076.1 or SBAL678_RS44530

129. Magnesium (Mg+2) transport via diffusion (extracellular to periplasm)
   Magnesium [extracellular space] <-> Magnesium [periplasm]
   Genes: WP_006083076.1 or SBAL678_RS31790 or SBAL678_RS44530

130. Minocycline transport via diffusion (extracellular to periplasm)
   Minocycline [extracellular space] <-> Minocycline [periplasm]
   Genes: SBAL678_RS44530

131. Manganese (Mn+2) transport via diffusion (extracellular to periplasm)
   Mn2+ [extracellular space] <-> Mn2+ [periplasm]
   Genes: WP_006083076.1 or SBAL678_RS31790 or SBAL678_RS44530

132. Molybdate transport via diffusion (extracellular to periplasm)
   Molybdate [extracellular space] <-> Molybdate [periplasm]
   Genes: WP_006083076.1 or SBAL678_RS31790 or SBAL678_RS44530

133. Nitrious oxide transport via diffusion (extracellular to periplasm)
   Nitrous oxide [extracellular space] <-> Nitrous oxide [periplasm]
   Genes: SBAL678_RS31790 or SBAL678_RS44530

134. Nicotinic acid transport via diffusion (extracellular to periplasm)
   Nicotinate [extracellular space] <-> Nicotinate [periplasm]
   Genes: SBAL678_RS31790 or SBAL678_RS44530

135. Sodium transport via diffusion (extracellular to periplasm)
   Sodium [extracellular space] <-> Sodium [periplasm]
   Genes: WP_006083076.1 or SBAL678_RS31790 or SBAL678_RS44530

136. Ammonia transport via diffusion (extracellular to periplasm)
   Ammonium [extracellular space] <-> Ammonium [periplasm]
   Genes: WP_006083076.1 or SBAL678_RS31790 or SBAL678_RS44530 (can also be spontaneous)

137. Nickel transport via diffusion (extracellular to periplasm)
   Nickel [extracellular space] <-> Nickel [periplasm]
   Genes: WP_006083076.1 or SBAL678_RS31790 or SBAL678_RS44530

138. NMN transport via diffusion (extracellular to periplasm)
   NMN [extracellular space] <-> NMN [periplasm]
   Genes: SBAL678_RS31790 or SBAL678_RS44530

139. Nitrite transport via diffusion (extracellular to periplasm)
   Nitrite [extracellular space] <-> Nitrite [periplasm]
   Genes: WP_006083076.1 or SBAL678_RS31790 or SBAL678_RS44530

140. Nitrate transport via diffusion (extracellular to periplasm)
   Nitrate [extracellular space] <-> Nitrate [periplasm]
   Genes: WP_006083076.1 or SBAL678_RS31790 or SBAL678_RS44530

141. Nitric oxide transport via diffusion (extracellular to periplasm)
   Nitric oxide [extracellular space] <-> Nitric oxide [periplasm]
   Genes: SBAL678_RS31790 or SBAL678_RS44530

142. Oxygen transport via diffusion (extracellular to periplasm)
   O2 [extracellular space] <-> O2 [periplasm]
   Genes: SBAL678_RS31790 or SBAL678_RS44530

143. Oxaloacetate transport via diffusion extracellular to periplasm, EC 5.3.2.2
   Oxaloacetate [extracellular space] <-> Oxaloacetate [periplasm]
   Genes: mak or SBAL678_RS44530

144. Octanoate transport via diffusion (extracellular to periplasm)
   Octanoate (n-C8:0) [extracellular space] <-> Octanoate (n-C8:0) [periplasm]
   Genes: SBAL678_RS31790 or SBAL678_RS44530

145. Ornithine transport via diffusion (extracellular to periplasm)
   Ornithine [extracellular space] <-> Ornithine [periplasm]
   Genes: SBAL678_RS31790 or SBAL678_RS44530

146. Orotate transport via diffusion (extracellular to periplasm)
   Orotate [extracellular space] <-> Orotate [periplasm]
   Genes: SBAL678_RS31790 or SBAL678_RS44530

147. Phenethylacetaldehyde transport via diffusion (extracellular to periplasm)
   Phenylacetaldehyde [extracellular space] <-> Phenylacetaldehyde [periplasm]
   Genes: SBAL678_RS31790 or SBAL678_RS44530

148. Phosphate transport via diffusion (extracellular to periplasm)
   Phosphate [extracellular space] <-> Phosphate [periplasm]
   Genes: WP_006083076.1 or SBAL678_RS31790 or SBAL678_RS44530

149. Propionate transport via diffusion
   Propionate (n-C3:0) [extracellular space] <-> Propionate (n-C3:0) [periplasm]
   Genes: WP_006083076.1 or SBAL678_RS31790 or SBAL678_RS44530

150. 3-phenylpropionate transport via diffusion (extracellular to periplasm)
   Phenylpropanoate [extracellular space] <-> Phenylpropanoate [periplasm]
   Genes: SBAL678_RS31790 or SBAL678_RS44530

151. L-Prolinylglycine transport via diffusion (extracellular to periplasm)
   L-Prolinylglycine [extracellular space] <-> L-Prolinylglycine [periplasm]
   Genes: SBAL678_RS31790 or SBAL678_RS44530

152. L-proline transport via diffusion (extracellular to periplasm)
   L-Proline [extracellular space] <-> L-Proline [periplasm]
   Genes: SBAL678_RS31790 or SBAL678_RS44530

153. Putrescine transport via diffusion (extracellular to periplasm)
   Putrescine [extracellular space] <-> Putrescine [periplasm]
   Genes: SBAL678_RS31790 or SBAL678_RS44530

154. Pyruvate transport via diffusion (extracellular to periplasm)
   Pyruvate [extracellular space] <-> Pyruvate [periplasm]
   Genes: WP_006083076.1 or SBAL678_RS31790 or SBAL678_RS44530

155. Quinate transport via diffusion (extracellular to periplasm)
   Quinate [extracellular space] <-> Quinate [periplasm]
   Genes: SBAL678_RS44530

156. Raffinose transport transport via diffusion extracellular to periplasm
   Raffinose [extracellular space] <-> Raffinose [periplasm]
   Genes: mak or SBAL678_RS44530

157. L-serine transport via diffusion (extracellular to periplasm)
   L-Serine [extracellular space] <-> L-Serine [periplasm]
   Genes: SBAL678_RS31790 or SBAL678_RS44530

158. Sulfite transport via diffusion (extracellular to periplasm)
   Sulfite [extracellular space] <-> Sulfite [periplasm]
   Genes: WP_006083076.1 or SBAL678_RS31790 or SBAL678_RS44530

159. Sulfate transport via diffusion (extracellular to periplasm)
   Sulfate [extracellular space] <-> Sulfate [periplasm]
   Genes: WP_006083076.1 or SBAL678_RS31790 or SBAL678_RS44530

160. Succinate transport via diffusion (extracellular to periplasm)
   Succinate [extracellular space] <-> Succinate [periplasm]
   Genes: SBAL678_RS31790 or SBAL678_RS44530

161. Sucrose transport transport via diffusion (extracellular to periplasm)
   Sucrose [extracellular space] <-> Sucrose [periplasm]
   Genes: SBAL678_RS44530

162. Sucrose transport via permease
   Sucrose [periplasm] -> Sucrose [cytosol]

163. D-tartrate transport via diffusion (extracellular to periplasm)
   D-tartrate [extracellular space] <-> D-tartrate [periplasm]
   Genes: SBAL678_RS44530

164. Taurine transport via diffusion (extracellular to periplasm)
   Taurine [extracellular space] <-> Taurine [periplasm]
   Genes: WP_006083076.1 or SBAL678_RS31790 or SBAL678_RS44530

165. Thiocyanate transport via diffusion (extracellular to periplasm)
   Thiocyanate [extracellular space] <-> Thiocyanate [periplasm]
   Genes: SBAL678_RS31790 or SBAL678_RS44530

166. Tetrathionate transport via diffusion extracellular to periplasm
   Tetrathionate [extracellular space] <-> Tetrathionate [periplasm]
   Genes: mak or SBAL678_RS44530

167. Thymidine transport via diffusion (extracellular to periplasm)
   Thymidine [extracellular space] <-> Thymidine [periplasm]
   Genes: SBAL678_RS31790 or SBAL678_RS44530

168. L-threonine transport via diffusion (extracellular to periplasm)
   L-Threonine [extracellular space] <-> L-Threonine [periplasm]
   Genes: SBAL678_RS31790 or SBAL678_RS44530

169. Trimethylamine N-oxide transport via diffusion (extracellular to periplasm)
   Trimethylamine N-oxide [extracellular space] <-> Trimethylamine N-oxide [periplasm]
   Genes: SBAL678_RS31790 or SBAL678_RS44530

170. Trimethylamine transport via diffusion (extracellular to periplasm)
   Trimethylamine [extracellular space] <-> Trimethylamine [periplasm]
   Genes: SBAL678_RS31790 or SBAL678_RS44530

171. Trehalose transport via diffusion (extracellular to periplasm)
   Trehalose [extracellular space] <-> Trehalose [periplasm]
   Genes: SBAL678_RS31790 or SBAL678_RS44530

172. L-tryptophan transport via diffusion (extracellular to periplasm)
   L-Tryptophan [extracellular space] <-> L-Tryptophan [periplasm]
   Genes: SBAL678_RS31790 or SBAL678_RS44530

173. Thiosulfate transport via diffusion (extracellular to periplasm)
   Thiosulfate [extracellular space] <-> Thiosulfate [periplasm]
   Genes: WP_006083076.1 or SBAL678_RS31790 or SBAL678_RS44530

174. Tetracycline transport via diffusion (extracellular to periplasm)
   Tetracycline [extracellular space] <-> Tetracycline [periplasm]
   Genes: SBAL678_RS44530

175. Tyramine transport via diffusion (extracellular to periplasm)
   Tyramine [extracellular space] <-> Tyramine [periplasm]
   Genes: SBAL678_RS31790 or SBAL678_RS44530

176. L-tyrosine transport via diffusion (extracellular to periplasm)
   L-Tyrosine [extracellular space] <-> L-Tyrosine [periplasm]
   Genes: SBAL678_RS31790 or SBAL678_RS44530

177. UDP-N-acetyl-D-glucosamine transport via diffusion (extracellular to periplasm)
   UDP-N-acetyl-D-glucosamine [extracellular space] <-> UDP-N-acetyl-D-glucosamine [periplasm]
   Genes: SBAL678_RS31790 or SBAL678_RS44530

178. UDP-N-acetyl-D-galactosamine transport via diffusion (extracellular to periplasm)
   UDP-N-acetyl-D-galactosamine [extracellular space] <-> UDP-N-acetyl-D-galactosamine [periplasm]
   Genes: SBAL678_RS31790 or SBAL678_RS44530

179. UDPgalactose transport via diffusion (extracellular to periplasm)
   UDPgalactose [extracellular space] <-> UDPgalactose [periplasm]
   Genes: SBAL678_RS31790 or SBAL678_RS44530

180. UDP-D-glucuronate transport via diffusion (extracellular to periplasm)
   UDP-D-glucuronate [extracellular space] <-> UDP-D-glucuronate [periplasm]
   Genes: SBAL678_RS31790 or SBAL678_RS44530

181. UDPglucose transport via diffusion (extracellular to periplasm)
   UDPglucose [extracellular space] <-> UDPglucose [periplasm]
   Genes: SBAL678_RS31790 or SBAL678_RS44530

182. UMP transport via diffusion (extracellular to periplasm)
   UMP [extracellular space] <-> UMP [periplasm]
   Genes: SBAL678_RS31790 or SBAL678_RS44530

183. Urea transport via diffusion (extracellular to periplasm)
   Urea [extracellular space] <-> Urea [periplasm]
   Genes: SBAL678_RS44530

184. L-valine transport via diffusion (extracellular to periplasm)
   L-Valine [extracellular space] <-> L-Valine [periplasm]
   Genes: WP_006083076.1 or SBAL678_RS31790 or SBAL678_RS44530

185. Xanthine transport via diffusion (extracellular to periplasm)
   Xanthine [extracellular space] <-> Xanthine [periplasm]
   Genes: SBAL678_RS31790 or SBAL678_RS44530

186. XMP transport via diffusion (extracellular to periplasm)
   Xanthosine 5'-phosphate [extracellular space] <-> Xanthosine 5'-phosphate [periplasm]
   Genes: SBAL678_RS31790 or SBAL678_RS44530

187. Xanthosine transport via diffusion (extracellular to periplasm)
   Xanthosine [extracellular space] <-> Xanthosine [periplasm]
   Genes: SBAL678_RS31790 or SBAL678_RS44530

188. Zinc (Zn+2) transport via diffusion (extracellular to periplasm)
   Zinc [extracellular space] <-> Zinc [periplasm]
   Genes: WP_006083076.1 or SBAL678_RS31790 or SBAL678_RS44530